Organism: Homo sapiens
Evidence: text mining, prediction, high-throughput screens or automatic expansion of pathway diagrams; not curated as such by hand

Text-mined or predicted regulation:
- Transcription factors without a cited paper, each regulates transcription of [this gene product]: AHR, ARID3A, ARNT, ATF1, CDX2, CEBPB, CREB1, CREB3, ELF1, ELF3, ESRRA, ETV1, ETV4, FOSL1, FOSL2, FOXO1, GATA1, GFI1B, GRHL2, HIF1A, HNF1B, IKZF1, IRF4, JUN, JUND, KLF1, KLF4, KLF6, MAFB, MAFF, MAFG, MAFK, MAX, MEF2A, MEIS2, MYNN, MYOD1, NANOG, NEUROD1, NFE2, NFIC, NR2F2, NR3C1, OTX2, PBX2, PBX3, PDX1, PKNOX1, POU2F2, RBPJ, REST, RUNX2, RUNX3, RXRA, SMAD1, SMAD3, SMAD4, SPIB, TAL1, TCF12, TEAD1, TEAD4, TERF1, TERF2, TFAP4, TP73, TWIST1, VDR, YY1, ZNF143, ZNF217, ZNF24, ZNF92 [ReMap, DoRothEA confidence D]; CEBPA, EGR1, FOS, HNF4A, MITF, PRDM14 [PAZAR, DoRothEA confidence D]; CTCF, ESR1, ETS1, GATA2, SPI1, TFAP2C [PAZAR, ReMap, DoRothEA confidence B]; CTCFL [ENCODE-proximal]; EBF1 [ENCODE-proximal, ReMap, DoRothEA confidence D]; EOMES, POU5F1, SIX2, TBX21 [JASPAR, ReMap, DoRothEA confidence C]; FOXA2 [HOCOMOCO, JASPAR, ReMap, DoRothEA confidence C]; PGR, STAT3 [HOCOMOCO, ReMap, DoRothEA confidence C]; RUNX1 [ARACNe-GTEx, PAZAR, DoRothEA confidence D]; STAT1 [HOCOMOCO, JASPAR, PAZAR, DoRothEA confidence C]; TP53 [ARACNe-GTEx, ReMap, DoRothEA confidence C]

Target: GALNT10
Identifier: Q86SR1
Protein name: Polypeptide N-acetylgalactosaminyltransferase 10